Organism: Homo sapiens
Evidence: text mining, prediction, high-throughput screens or automatic expansion of pathway diagrams; not curated as such by hand

Text-mined or predicted regulation:
Transcription factors without a cited paper, each regulates transcription of [this gene product]: CEBPA, CTCF, E2F1, ETS1, FOS, FOXA1, GATA3, HNF4A, SOX2, STAT1, TAL1, TFAP2C [PAZAR, DoRothEA confidence D]; GLYR1, HINFP, NCOA1 [ReMap, DoRothEA confidence D]; MITF [HOCOMOCO, PAZAR, DoRothEA confidence C]; NCOA3 [ARACNe-GTEx, ReMap, DoRothEA confidence C]
Phosphorylation at Ser749 by CDK8 [REACH; PMID 33444446]

Target: MED13
Identifier: Q9UHV7
Protein name: Mediator of RNA polymerase II transcription subunit 13